Protoporphyrin-IX biosynthesis in Spelaeicoccus albus

Class: Porphyrin-containing compound metabolism. Proteins placed by automatic annotation (unreviewed entries).

Sub-pathway: 5-aminolevulinate from L-glutamyl-tRNA(Glu)
Step 1 of 2: glutamyl-tRNA reductase (EC 1.2.1.70). Genes: hemA (BJY26_003696, A0A7Z0D5Q1)
  (S)-4-amino-5-oxopentanoate + tRNA(Glu) + NADP(+) = L-glutamyl-tRNA(Glu) + NADPH + H(+) [RHEA:12344]
Step 2 of 2: glutamate-1-semialdehyde 2,1-aminomutase (EC 5.4.3.8). Genes: hemL (BJY26_003691, A0A7Z0D5Q9)
  (S)-4-amino-5-oxopentanoate = 5-aminolevulinate [RHEA:14265]

Sub-pathway: coproporphyrinogen-III from 5-aminolevulinate
Step 1 of 4: porphobilinogen synthase (EC 4.2.1.24). Genes: BJY26_003693 (A0A7Z0D5R6)
  2 5-aminolevulinate = porphobilinogen + 2 H2O + H(+) [RHEA:24064]
Step 4 of 4: uroporphyrinogen decarboxylase (EC 4.1.1.37). Genes: hemE (BJY26_002482, A0A7Z0D3J0)
  uroporphyrinogen III + 4 H(+) = coproporphyrinogen III + 4 CO2 [RHEA:19865]
